Organism: Neisseria elongata subsp. glycolytica ATCC 29315. Proteins placed by automatic annotation (unreviewed entries).

Sub-pathway: UMP from uracil
Step 1 of 1: uracil phosphoribosyltransferase (EC 2.4.2.9). Genes: upp (NELON_04100, D4DR64)
  UMP + diphosphate = 5-phospho-alpha-D-ribose 1-diphosphate + uracil [RHEA:13017]

Pathway: UMP biosynthesis via salvage pathway (pyrimidine metabolism) in Neisseria elongata subsp. glycolytica ATCC 29315.
